# Protein modification > phosphorylation > TKL protein kinase superfamily > protein kinase (LRR-XI)

Organism: Spirodela polyrhiza
Source: MapMan bin assignment (PLAZA 5.0)

Genes assigned to this bin (18):
Spipo0G0097100, Spipo12G0020300, Spipo12G0034500, Spipo14G0046300, Spipo16G0042300, Spipo19G0018000, Spipo1G0014000, Spipo1G0067200, Spipo1G0083600, Spipo21G0017500, Spipo26G0023700, Spipo28G0017600, Spipo2G0107200, Spipo2G0107300, Spipo3G0108500, Spipo4G0073200, Spipo8G0048800, Spipo9G0022500

Identifier: 18.4.1.11
Parent bin: Protein modification > phosphorylation > TKL protein kinase superfamily
